G1/S transition

Organism: Actinidia chinensis
Source: Plant Reactome R-ACH-9640887

Inferred computationally, by protein orthology, from the curated rice pathway; names of forms and residue numbers follow that pathway's proteins.

Parent pathway: Mitosis
Sub-pathways:
- Assembly of pre-replication complex (followed by: Activation of pre-replication complex)
- Activation of pre-replication complex

Steps in order:

Reaction 1: Activation of E2F:DP complex
Inputs: DP:E2F:RBR
Outputs: DP:E2F + phospho-CEY00_Acc32681
Compartment: nucleoplasm
Catalyst: Phospho-CDKA:CycD, cyclin-dependent protein serine/threonine kinase activity (EC 2.7.11.22)
Where:
  DP:E2F:RBR = complex of DP, E2F, CEY00_Acc32681
  DP = any of CEY00_Acc24874, Homologues of DP transcription factor
  Homologues of DP transcription factor = any of CEY00_Acc20488, CEY00_Acc28245, CEY00_Acc03152
  E2F = any of Homologues of E2F1, CEY00_Acc04557
  Homologues of E2F1 = any of CEY00_Acc30027, CEY00_Acc32078, CEY00_Acc13371, CEY00_Acc22965
  DP:E2F = complex of DP, E2F
  phospho-CEY00_Acc32681: with phosphorylated residue
  Phospho-CDKA:CycD = complex of CycD, Homologues of Phospho-CDKA-1
  CycD = any of CEY00_Acc06253, Homologues of CycD3-2, Homologues of CycD4-1
  Homologues of CycD3-2 = any of CEY00_Acc23775, CEY00_Acc11766, CEY00_Acc12063, CEY00_Acc06013, CEY00_Acc10304, CEY00_Acc00557, CEY00_Acc06930, CEY00_Acc04754, CEY00_Acc30987
  Homologues of CycD4-1 = any of CEY00_Acc04871, CEY00_Acc12153, CEY00_Acc10528, CEY00_Acc01195, CEY00_Acc23897
  Homologues of Phospho-CDKA-1 = any of phospho-CEY00_Acc33631, phospho-CEY00_Acc29529, phospho-CEY00_Acc29118, phospho-CEY00_Acc28627
  phospho-CEY00_Acc33631: with phosphorylated residue
  phospho-CEY00_Acc29529: with phosphorylated residue
  phospho-CEY00_Acc29118: with phosphorylated residue
  phospho-CEY00_Acc28627: with phosphorylated residue

Participating genes (sub-pathways included) (58): CEY00_Acc00557, CEY00_Acc00762, CEY00_Acc01195, CEY00_Acc03152, CEY00_Acc04557, CEY00_Acc04754, CEY00_Acc04871, CEY00_Acc06013, CEY00_Acc06029, CEY00_Acc06253, CEY00_Acc06479, CEY00_Acc06930, CEY00_Acc07137, CEY00_Acc07303, CEY00_Acc08273, CEY00_Acc09142, CEY00_Acc10122, CEY00_Acc10304, CEY00_Acc10528, CEY00_Acc11766, CEY00_Acc12032, CEY00_Acc12063, CEY00_Acc12153, CEY00_Acc12291, CEY00_Acc13371, CEY00_Acc14536, CEY00_Acc14714, CEY00_Acc14827, CEY00_Acc15105, CEY00_Acc15292, CEY00_Acc15335, CEY00_Acc16940, CEY00_Acc18343, CEY00_Acc20441, CEY00_Acc20488, CEY00_Acc22965, CEY00_Acc23775, CEY00_Acc23897, CEY00_Acc24719, CEY00_Acc24874, CEY00_Acc25659, CEY00_Acc25817, CEY00_Acc28245, CEY00_Acc28454, CEY00_Acc28627, CEY00_Acc29055, CEY00_Acc29118, CEY00_Acc29312, CEY00_Acc29476, CEY00_Acc29529, CEY00_Acc30027, CEY00_Acc30680, CEY00_Acc30987, CEY00_Acc31395, CEY00_Acc32078, CEY00_Acc32679, CEY00_Acc32681, CEY00_Acc33631